One subsystem of AGORA2 Clostridium lavalense NLAE zl G277, a genome-scale metabolic model of Clostridium lavalense NLAE zl G277, version 2.01: 24 reactions and 22 genes.

- (R)-2,3-Dihydroxy-3-methylpentanoate + NADP+ <-> (R)-3-Hydroxy-3-methyl-2-oxopentanoate + H+ + NADPH in the cytosol. (R)-2,3-Dihydroxy-3-methylpentanoate:NADP+ oxidoreductase (EC 1.1.1.86), encoded by BMY83_RS20525.
- (S)-2-Aceto-2-hydroxybutanoate <-> (R)-3-Hydroxy-3-methyl-2-oxopentanoate in the cytosol. (S)-2-Aceto-2-hydroxybutanoate isomerase (EC 1.1.1.86, 5.4.99.3), encoded by BMY83_RS20525.
- 2 isobutyryl-CoA(4-) + O2 -> 2 2-Methylprop-2-enoyl-CoA + 2 H2O in the cytosol. acyl-CoA dehydrogenase (Isobutiryl-CoA) (EC 1.3.8.1), encoded by BMY83_RS16205.
- (R)-2,3-Dihydroxy-3-methylbutanoate -> 3-methyl-2-oxobutanoate + H2O in the cytosol. dihydroxy-acid dehydratase (2,3-dihydroxy-3-methylbutanoate) (EC 4.2.1.9), encoded by BMY83_RS17975 or BMY83_RS11580 or BMY83_RS28080.
- 3-Carboxy-3-hydroxy-4-methylpentanoate + CoA + H+ <-> 3-methyl-2-oxobutanoate + Acetyl-CoA + H2O in the cytosol. 3-methyl-2-oxobutanoate synthase (EC 2.3.3.13, 4.1.3.12), encoded by BMY83_RS12550.
- 2-Oxoglutarate + L-valine <-> 3-methyl-2-oxobutanoate + L-glutamate in the cytosol. Valine Transaminase (EC 2.6.1.42, 2.6.1.6), encoded by BMY83_RS27155.
- 2-Oxoglutarate + L-isoleucine <-> 3-methyl-2-oxopentanoate + L-glutamate in the cytosol. Isoleucine Transaminase (EC 2.6.1.42), encoded by BMY83_RS27155.
- 3-methyl-2-oxopentanoate + CoA + NAD+ -> 2-methylbutanoyl-CoA(4-) + CO2 + NADH in the cytosol. 2-oxoisovalerate dehydrogenase (acylating; 3-methyl-2-oxopentanoate) (EC 1.2.1.25), no gene assigned.
- 2 2-methylbutanoyl-CoA(4-) + O2 -> 2 2-methylcrotonoyl-CoA(4-) + 2 H2O in the cytosol. (S)-2-methylbutanoyl-CoA:oxygen 2,3-oxidoreductase (EC 1.3.8.1), encoded by BMY83_RS16205.
- 2-Oxoglutarate + L-leucine <-> 4-methyl-2-oxopentanoate + L-glutamate in the cytosol. Leucine Transaminase (EC 2.6.1.42, 2.6.1.6, 2.6.1.67), encoded by BMY83_RS27155.
- 4-methyl-2-oxopentanoate + CoA + NAD+ <-> CO2 + Isovaleryl-CoA + NADH in the cytosol. 2-oxoisovalerate dehydrogenase (acylating; 4-methyl-2-oxopentaoate) (EC 1.2.1.25), no gene assigned.
- (R)-2,3-Dihydroxy-3-methylpentanoate -> 3-methyl-2-oxopentanoate + H2O in the cytosol. Dihydroxy-acid dehydratase (2,3-dihydroxy-3-methylpentanoate) (EC 4.2.1.9), encoded by BMY83_RS17975 or BMY83_RS11580 or BMY83_RS28080.
- 3-Carboxy-2-hydroxy-4-methylpentanoate + NAD+ <-> 3-Carboxy-4-methyl-2-oxopentanoate + H+ + NADH in the cytosol. 3-isopropylmalate dehydrogenase (EC 1.1.1.85), encoded by BMY83_RS00360 or BMY83_RS17970 or BMY83_RS10700.
- 3-Carboxy-2-hydroxy-4-methylpentanoate <-> 2-Isopropylmaleate + H2O in the cytosol. 3-isopropylmalate dehydratase (EC 4.2.1.33), encoded by (BMY83_RS28875 or BMY83_RS12405 or BMY83_RS20540) or (BMY83_RS28870 or BMY83_RS20535 or BMY83_RS12400) or ((BMY83_RS28870 or BMY83_RS20535 or BMY83_RS12400) and (BMY83_RS12405 or BMY83_RS20540 or BMY83_RS28875)).
- 2-Isopropylmaleate + H2O <-> 3-Carboxy-3-hydroxy-4-methylpentanoate in the cytosol. 2-isopropylmalate hydratase (EC 4.2.1.33), encoded by (BMY83_RS28875 or BMY83_RS12405 or BMY83_RS20540) or (BMY83_RS12400 or BMY83_RS20535 or BMY83_RS28870) or ((BMY83_RS20535 or BMY83_RS28870 or BMY83_RS12400) and (BMY83_RS28875 or BMY83_RS20540 or BMY83_RS12405)).
- (R)-2,3-Dihydroxy-3-methylbutanoate + NADP+ <-> (S)-2-Acetolactate + H+ + NADPH in the cytosol. ketol-acid reductoisomerase (2,3-dihydroxy-3-methylbutanoate) (EC 1.1.1.86), encoded by BMY83_RS20525.
- (S)-2-Acetolactate + Thiamine diphosphate <-> Hydroxy ethyl Thiamin diphosphate + Pyruvate in the cytosol. 2-Acetolactate pyruvate-lyase (carboxylating) (EC 2.2.1.6), encoded by (BMY83_RS07935 or BMY83_RS20520) and (BMY83_RS07940 or BMY83_RS17980).
- 2-Oxobutanoate + Hydroxy ethyl Thiamin diphosphate <-> (S)-2-Aceto-2-hydroxybutanoate + Thiamine diphosphate in the cytosol. (S)-2-Aceto-2-hydroxybutanoate pyruvate-lyase (carboxylating) (EC 2.2.1.6), encoded by (BMY83_RS07940 or BMY83_RS17980) and (BMY83_RS07935 or BMY83_RS20520).
- H+ + Pyruvate + Thiamine diphosphate -> CO2 + Hydroxy ethyl Thiamin diphosphate in the cytosol. pyruvatethiamin diphosphate acetaldehydetransferase (EC 2.2.1.6), encoded by (BMY83_RS07940 or BMY83_RS17980) and (BMY83_RS07935 or BMY83_RS20520).
- (S)-2-Acetolactate <-> 2-Oxo-3-hydroxyisovalerate in the cytosol. (S)-2-Acetolactate isomerase (EC 5.4.99.3, 1.1.1.86), encoded by BMY83_RS20525.
- (R)-2,3-Dihydroxy-3-methylbutanoate + NADP+ <-> 2-Oxo-3-hydroxyisovalerate + H+ + NADPH in the cytosol. ketol-acid reductoisomerase (2,3-dihydroxy-3-methylbutanoate) (EC 1.1.1.86), encoded by BMY83_RS20525.
- 2-methyl-3-oxopropanoate + CoA + NAD+ -> CO2 + NADH + Propanoyl-CoA in the cytosol. methylmalonate-semialdehyde dehydrogenase (EC 1.2.1.27), encoded by BMY83_RS08525.
- CoA + NAD+ + Propanal -> H+ + NADH + Propanoyl-CoA in the cytosol. methylmalonate-semialdehyde dehydrogenase (propanol) (EC 1.2.1.27), encoded by BMY83_RS07425.
- CoA + 3-oxopropanoate + NAD+ -> Acetyl-CoA + CO2 + NADH in the cytosol. methylmalonate-semialdehyde dehydrogenase (malonic semialdehyde) (EC 1.2.1.27), encoded by BMY83_RS08525.

Genes: BMY83_RS20525, BMY83_RS12550, BMY83_RS07940, BMY83_RS17980, BMY83_RS07935, BMY83_RS20520, BMY83_RS16205, BMY83_RS17975, BMY83_RS11580, BMY83_RS28080, BMY83_RS27155, BMY83_RS00360, BMY83_RS17970, BMY83_RS10700, BMY83_RS28875, BMY83_RS12405, BMY83_RS20540, BMY83_RS28870, BMY83_RS20535, BMY83_RS12400, BMY83_RS08525, BMY83_RS07425

Subsystem: Valine, leucine, and isoleucine metabolism